Target: GPR143
Organism: Homo sapiens
Evidence: text mining, prediction, high-throughput screens or automatic expansion of pathway diagrams; not curated as such by hand
Identifier: P51810
Protein name: G protein-coupled receptor 143

Text-mined or predicted regulation:
Transcription factors without a cited paper, each regulates transcription of GPR143: E2F1, EGR1, FOS, GATA2, SPI1, TAL1 [PAZAR, DoRothEA confidence D]; MBD2, SETDB1 [ReMap, DoRothEA confidence D]